One subsystem of EMBL GEMs Hylemonella gracilis ATCC 19624, a genome-scale metabolic model of Hylemonella gracilis ATCC 19624: 10 reactions and 10 genes.
The model file names no subsystems; reactions are grouped by the subsystem or pathway that their identifiers have in BiGG, VMH, KEGG or MetaCyc, so a group may be only a fragment of its pathway.

1. Alanine racemase, EC 5.1.1.1
   L-Alanine <=> D-Alanine  (cytosol)
   Genes: WP_006298230.1

2. D-Amino acid dehydrogenase, EC 1.4.99.1
   D-Alanine + FAD + H2O => FADH2 + Ammonium + Pyruvate  (cytosol)
   Genes: WP_006299451.1

3. L-alanine transaminase, EC 2.6.1.2
   2-Oxoglutarate + L-Alanine <=> L-Glutamate + Pyruvate  (cytosol)
   Genes: WP_006296790.1 or WP_006297965.1

4. Aspartate transaminase, EC 2.6.1.1
   2-Oxoglutarate + L-Aspartate <=> L-Glutamate + Oxaloacetate  (cytosol)
   Genes: WP_006296483.1 or WP_006296790.1 or WP_006297965.1 or WP_039851826.1

5. E L-alanine-alpha-keto acid aminotransferase, EC 2.6.1.12
   L-Alanine + Oxaloacetate <=> L-Aspartate + Pyruvate  (cytosol)
   Genes: WP_006298906.1

6. Asparagine synthetase, EC 6.3.1.1
   L-Aspartate + ATP + Ammonium => AMP + L-Asparagine + H+ + Diphosphate  (cytosol)
   Genes: WP_006298309.1

7. L-asparaginase, EC 3.5.1.38
   L-Asparagine + H2O => L-Aspartate + Ammonium  (cytosol)
   Genes: WP_006298309.1

8. L-aspartate oxidase, EC 1.4.3.2
   L-Aspartate + H2O + O2 => Hydrogen peroxide + Ammonium + Oxaloacetate  (cytosol)
   Genes: WP_006298487.1

9. Aspartate semialdehyde dehydrogenase  irreversible, EC 1.2.1.11
   4-Phospho-L-aspartate + H+ + NADPH => L-Aspartate 4-semialdehyde + NADP+ + Phosphate  (cytosol)
   Genes: WP_006297236.1

10. L-asparaginase, EC 3.5.1.38
   L-Asparagine + H2O => L-Aspartate + Ammonium  (periplasm)
   Genes: WP_006298309.1

Genes: WP_006298230.1, WP_006296790.1, WP_006297965.1, WP_006297236.1, WP_006298309.1, WP_006298487.1, WP_006296483.1, WP_039851826.1, WP_006298906.1, WP_006299451.1

Subsystem: Alanine and Aspartate Metabolism